Pathway: Pyruvate metabolism - Permianibacter aggregans
KEGG pathway pagr00620
Organism: Permianibacter aggregans (Prokaryotes > Bacteria > other Gammaproteobacteria > Permianibacter)
The steps and any description are KEGG's general ones. This genome's genes are matched to them by orthology.
Class: Metabolism > Carbohydrate metabolism

[Pyruvate oxidation, pyruvate => acetyl-CoA (module M00307, complete in this genome)]
Step 1: Pyruvate + Thiamin diphosphate => 2-(alpha-Hydroxyethyl)thiamine diphosphate. Pyruvate + Thiamin diphosphate <=> 2-(alpha-Hydroxyethyl)thiamine diphosphate + CO2 (R00014, EC 1.2.4.1). Catalysed by pyruvate dehydrogenase E1 component: aceE (E2H98_04730).
Step 2: 2-(alpha-Hydroxyethyl)thiamine diphosphate + Enzyme N6-(lipoyl)lysine <=> [Dihydrolipoyllysine-residue acetyltransferase] S-acetyldihydrolipoyllysine + Thiamin diphosphate (R03270, EC 1.2.4.1). Catalysed by pyruvate dehydrogenase E1 component: aceE.
Step 3: [Dihydrolipoyllysine-residue acetyltransferase] S-acetyldihydrolipoyllysine <=> Acetyl-CoA + Enzyme N6-(dihydrolipoyl)lysine. Acetyl-CoA + Enzyme N6-(dihydrolipoyl)lysine <=> CoA + [Dihydrolipoyllysine-residue acetyltransferase] S-acetyldihydrolipoyllysine (R02569, EC 2.3.1.12). Catalysed by pyruvate dehydrogenase E2 component (dihydrolipoyllysine-residue acetyltransferase): aceF (E2H98_04725).
  Alternative to steps 1-3: Pyruvate => Acetyl-CoA. Pyruvate + CoA + NAD+ <=> Acetyl-CoA + CO2 + NADH + H+ (R00209, EC 1.2.1.104). Catalysed by pyruvate dehydrogenase E1 component: aceE; dihydrolipoyl dehydrogenase: lpdA (E2H98_04720); pyruvate dehydrogenase E2 component (dihydrolipoyllysine-residue acetyltransferase): aceF. Alternatively: 2 Reduced ferredoxin + Acetyl-CoA + CO2 + 2 H+ <=> 2 Oxidized ferredoxin + Pyruvate + CoA (R01196, EC 1.2.7.11). Catalysed by 2-oxoglutarate/2-oxoacid ferredoxin oxidoreductase subunit alpha: E2H98_16910; 2-oxoglutarate/2-oxoacid ferredoxin oxidoreductase subunit beta: E2H98_16915.
Step 4: Enzyme N6-(dihydrolipoyl)lysine <=> Enzyme N6-(lipoyl)lysine. Enzyme N6-(dihydrolipoyl)lysine + NAD+ <=> Enzyme N6-(lipoyl)lysine + NADH + H+ (R07618, EC 1.8.1.4). Catalysed by dihydrolipoyl dehydrogenase: lpdA.

[Further reactions]
  (S)-Malate <=> Pyruvate + CO2. (S)-Malate + NADP+ <=> Pyruvate + CO2 + NADPH + H+ (R00216, EC 1.1.1.40). Catalysed by malate dehydrogenase (oxaloacetate-decarboxylating)(NADP+): E2H98_10210.
  Acetyl phosphate <=> Acetate. ATP + Acetate <=> ADP + Acetyl phosphate (R00315, EC 2.7.2.1). Catalysed by acetate kinase: E2H98_00215.
  Oxaloacetate <=> (S)-Malate. (S)-Malate + NAD+ <=> Oxaloacetate + NADH + H+ (R00342, EC 1.1.1.37). Catalysed by malate dehydrogenase: E2H98_06945.
  Pyruvate <=> Phosphoenolpyruvate. ATP + Pyruvate + H2O <=> AMP + Phosphoenolpyruvate + Orthophosphate (R00199, EC 2.7.9.2). Catalysed by pyruvate, water dikinase: ppsA (E2H98_18600).
  Phosphoenolpyruvate => Pyruvate. ATP + Pyruvate <=> ADP + Phosphoenolpyruvate (R00200, EC 2.7.1.40). Catalysed by pyruvate kinase: pyk (E2H98_04485).
  Acetate <=> Acetyl adenylate. ATP + Acetate <=> Diphosphate + Acetyl adenylate (R00316, EC 6.2.1.1). Catalysed by acetyl-CoA synthetase: E2H98_04125, acs (E2H98_16875).
  Acetyl adenylate <=> Acetyl-CoA. Acetyl adenylate + CoA <=> AMP + Acetyl-CoA (R00236, EC 6.2.1.1). Catalysed by acetyl-CoA synthetase: E2H98_04125, acs.
  Acetyl-CoA => Acetoacetyl-CoA. 2 Acetyl-CoA <=> CoA + Acetoacetyl-CoA (R00238, EC 2.3.1.9). Catalysed by acetyl-CoA C-acetyltransferase: E2H98_18820.
  Pyruvate => Oxaloacetate. ATP + Pyruvate + HCO3- <=> ADP + Orthophosphate + Oxaloacetate (R00344, EC 6.4.1.1). Catalysed by pyruvate carboxylase: E2H98_18765.
  Acetyl-CoA => Malonyl-CoA. ATP + Acetyl-CoA + HCO3- <=> ADP + Orthophosphate + Malonyl-CoA (R00742, EC 6.4.1.2). Catalysed by acetyl-CoA carboxylase, biotin carboxylase subunit: accC (E2H98_11550); acetyl-CoA carboxylase carboxyl transferase subunit alpha: accA (E2H98_03235); acetyl-CoA carboxylase carboxyl transferase subunit beta: E2H98_02130; acetyl-CoA carboxylase biotin carboxyl carrier protein: E2H98_11555.
  Acetyl-CoA => alpha-Isopropylmalate. alpha-Isopropylmalate + CoA <=> Acetyl-CoA + 3-Methyl-2-oxobutanoic acid + H2O (R01213, EC 2.3.3.13). Catalysed by 2-isopropylmalate synthase: E2H98_06105, E2H98_16495.
  (R)-Lactate <=> Pyruvate. (R)-Lactate + NAD+ <=> Pyruvate + NADH + H+ (R00704, EC 1.1.1.28). Catalysed by D-lactate dehydrogenase: E2H98_07045.
  Oxaloacetate <=> Phosphoenolpyruvate. ATP + Oxaloacetate <=> ADP + Phosphoenolpyruvate + CO2 (R00341, EC 4.1.1.49). Catalysed by phosphoenolpyruvate carboxykinase (ATP): E2H98_02535.
  Phosphoenolpyruvate => Pyruvate. Nucleoside triphosphate + Pyruvate <=> NDP + Phosphoenolpyruvate (R02320, EC 2.7.1.40). Catalysed by pyruvate kinase: pyk.
  (S)-Malate <=> Fumarate. (S)-Malate <=> Fumarate + H2O (R01082, EC 4.2.1.2). Catalysed by fumarate hydratase, class I: E2H98_00525; fumarate hydratase, class II: fumC (E2H98_05195).
  Ethanol <=> Acetaldehyde. Ethanol + NAD+ <=> Acetaldehyde + NADH + H+ (R00754, EC 1.1.1.1). Catalysed by S-(hydroxymethyl)glutathione dehydrogenase / alcohol dehydrogenase: E2H98_09025.
  (R)-S-Lactoylglutathione => (R)-Lactate. (R)-S-Lactoylglutathione + H2O <=> Glutathione + (R)-Lactate (R01736, EC 3.1.2.6). Catalysed by hydroxyacylglutathione hydrolase: gloB (E2H98_03920).
  (R)-Lactaldehyde <=> Methylglyoxal. (R)-Lactaldehyde + NAD+ <=> Methylglyoxal + NADH + H+ (R02527, EC 1.1.1.79). Catalysed by glyoxylate/hydroxypyruvate reductase: E2H98_17150.
  (R)-S-Lactoylglutathione <=> Methylglyoxal. (R)-S-Lactoylglutathione <=> Glutathione + Methylglyoxal (R02530, EC 4.4.1.5). Catalysed by lactoylglutathione lyase: E2H98_15895, E2H98_15905.

[Modules complete in this genome]
  Pyruvate oxidation, pyruvate => acetyl-CoA (M00307)
